Phenylalanine metabolism - Jeongeupia sp. HS-3
KEGG pathway jes00360
Organism: Jeongeupia sp. HS-3 (Prokaryotes > Bacteria > Betaproteobacteria > Jeongeupia)
The steps and any description are KEGG's general ones. This genome's genes are matched to them by orthology.
Class: Metabolism > Amino acid metabolism

[Reactions]
  Phenylpyruvate <=> L-Phenylalanine. L-Phenylalanine + 2-Oxoglutarate <=> Phenylpyruvate + L-Glutamate (R00694, EC 2.6.1.9). Catalysed by histidinol-phosphate aminotransferase: hisC2 (JHS3_06720), hisC1 (JHS3_17560).
  D-Phenylalanine => Phenylpyruvate. D-Phenylalanine + H2O + Quinone <=> Phenylpyruvate + Ammonia + Hydroquinone (R01374, EC 1.4.5.1). Catalysed by D-amino-acid dehydrogenase: dadA_1 (JHS3_05810), dadA2 (JHS3_25790), dadA_2 (JHS3_27480).
  D-Phenylalanine <=> Phenylpyruvate. D-Phenylalanine + 2-Oxoglutarate <=> Phenylpyruvate + D-Glutamate (R01582, EC 2.6.1.21). Catalysed by D-alanine transaminase: JHS3_20870.
